Phosphate and sulfur in Roseovarius atlanticus R12B
Subsystem of EMBL GEMs Roseovarius atlanticus R12B, a genome-scale metabolic model of Roseovarius atlanticus R12B. It holds 3 reactions.
The model file names no subsystems; reactions are grouped by the subsystem or pathway that their identifiers have in BiGG, VMH, KEGG or MetaCyc, so a group may be only a fragment of its pathway.

reaction | equation | compartment | EC | gene rule | PMID
FmnRD dependent monooxygenase  methanesulfonate | Methanesulfonate + O2 + Flavin mononucleotide reduced => Formaldehyde + FMN + H+ + H2O + Sulfite | cytosol | - | - | -
FMN dependent monooxygenase  hexanesulfonate | O2 + Flavin mononucleotide reduced + Hexanesulfonate => FMN + H+ + H2O + Sulfite + Hexanal | cytosol | - | - | -
FMN dependent monooxygenase  taurine | O2 + Taurine + Flavin mononucleotide reduced => FMN + H+ + H2O + Sulfite + Aminoacetaldehyde | cytosol | - | - | -